# Protein homeostasis > ubiquitin-proteasome system > membrane-associated protein degradation > ER-associated protein degradation (ERAD) > delivery to proteasome > ubiquitin shuttling factor (DSK2)

Organism: Allium sativum
Source: MapMan bin assignment (PLAZA 5.0)

Genes assigned to this bin (2):
- Asa2G01626
- Asa7G03127

Identifier: 19.2.4.2.4.3
Parent bin: Protein homeostasis > ubiquitin-proteasome system > membrane-associated protein degradation > ER-associated protein degradation (ERAD) > delivery to proteasome
